N(7)-methylguanine-tRNA biosynthesis in Oceanobacillus limi

Class: tRNA modification. Proteins placed by automatic annotation (unreviewed entries).

Member: tRNA (guanine(46)-N(7))-methyltransferase (EC 2.1.1.33). Genes: trmB (SAMN05216389_13310, A0A1I0HEU6)
  guanosine(46) in tRNA + S-adenosyl-L-methionine = N(7)-methylguanosine(46) in tRNA + S-adenosyl-L-homocysteine [RHEA:42708]
